Path2Models BMID000000140898: Folate biosynthesis
Organism: Anabaena variabilis (strain ATCC 29413 / PCC 7937)
23 reactions and 30 genes.
The model assigns no subsystems; reactions are grouped by the KEGG pathway of their KEGG reaction, so a group may be only a fragment of its pathway. Arrows are two-way because the pipeline did not curate directions.

1. chorismate:L-glutamine aminotransferase, EC 2.6.1.85
   chorismate(2-) + L-glutamine zwitterion <=> 4-amino-4-deoxychorismate(1-) + L-glutamate  (intracellular)
   Genes: Ava_3468 or MetaCyc_GCY3_2814_MONOMER

2. 4-amino-4-deoxychorismate pyruvate-lyase, EC 4.1.3.38
   H(+) + pyruvate + 4-aminobenzoate <=> 4-amino-4-deoxychorismate(1-)  (intracellular)
   Genes: Ava_0576 or MetaCyc_GCY3_579_MONOMER

3. Tetrahydrofolyl-[Glu](n):L-glutamate gamma-ligase (ADP-forming), EC 6.3.2.17
   Tetrahydrofolyl-[Glu](n) + ATP + L-glutamate <=> Tetrahydrofolyl-[Glu](n) + ADP + phosphate  (intracellular)
   Genes: Ava_3683

4. Tetrahydrofolate:L-glutamate gamma-ligase (ADP-forming), EC 6.3.2.17
   ATP + (6S)-5,6,7,8-tetrahydrofolate + L-glutamate <=> a tetrahydrofolate-glutamate + ADP + phosphate  (intracellular)
   Genes: Ava_3683

5. 7,8-dihydropteroate:L-glutamate ligase (ADP-forming), EC 6.3.2.12, 6.3.2.17
   H(+) + dihydrofolate(2-) + ADP + phosphate <=> ATP + L-glutamate + 7,8-dihydropteroate  (intracellular)
   Genes: Ava_3683 or MetaCyc_GCY3_3729_MONOMER

6. 2-amino-4-hydroxy-6-hydroxymethyl-7,8-dihydropteridine-diphosphate:4-aminobenzoate 2-amino-4-hydroxydihydropteridine-6-methenyltransferase, EC 2.5.1.15
   2-Amino-4-hydroxy-6-hydroxymethyl-7,8-dihydropteridine diphosphate + 4-aminobenzoate <=> diphosphate(3-) + 7,8-dihydropteroate  (intracellular)
   Genes: Ava_3289 or MetaCyc_GCY3_3333_MONOMER

7. 2-amino-4-hydroxy-6-hydroxymethyl-7,8-dihydropteridine:4-aminobenzoate 2-amino-4-hydroxydihydropteridine-6-methenyltransferase, EC 2.5.1.15
   H2O + 7,8-dihydropteroate <=> 4-aminobenzoate + 2-amino-6-(hydroxymethyl)-7,8-dihydropteridin-4-ol  (intracellular)
   Genes: Ava_3289

8. ATP:2-amino-4-hydroxy-6-hydroxymethyl-7,8-dihydropteridine 6'-pyrophosphotransferase, EC 2.7.6.3
   H(+) + 2-Amino-4-hydroxy-6-hydroxymethyl-7,8-dihydropteridine diphosphate + AMP <=> ATP + 2-amino-6-(hydroxymethyl)-7,8-dihydropteridin-4-ol  (intracellular)
   Genes: Ava_0949 or MetaCyc_GCY3_959_MONOMER

9. 2-amino-4-hydroxy-6-(D-erythro-1,2,3-trihydroxypropyl)-7,8-dihydropteridine glycolaldehyde-lyase, EC 4.1.2.25
   7,8-dihydroneopterin <=> glycolaldehyde + 2-amino-6-(hydroxymethyl)-7,8-dihydropteridin-4-ol  (intracellular)
   Genes: Ava_3225 or MetaCyc_GCY3_3268_MONOMER

10. GTP 8,9-lyase (cyclic pyranopterin monophosphate-forming), EC 4.1.99.18
   H2O + GTP <=> diphosphate(3-) + cyclic pyranopterin monophosphate hydrate  (intracellular)
   Genes: Ava_1830 or Ava_3399

11. R09395
   cyclic pyranopterin monophosphate hydrate + 2 a sulfur acceptor <=> Molybdopterin  (intracellular)
   Genes: Ava_1302 or Ava_4754

12. R04638, EC 3.6.1.-, 3.6.1.n4
   H2O + 7,8-dihydroneopterin 3'-triphosphate(4-) <=> H(+) + diphosphate(3-) + 7,8-dihydroneopterin 3'-phosphate(2-)  (intracellular)

13. R04621, EC 3.6.1.-
   phosphate + 7,8-dihydroneopterin <=> 7,8-dihydroneopterin 3'-phosphate(2-) + H2O  (intracellular)

14. GTP 8,9-hydrolase, EC 3.5.4.16
   H(+) + H2O + GTP <=> Formamidopyrimidine nucleoside triphosphate  (intracellular)
   Genes: Ava_1949 or Ava_2537

15. formamidopyrimidine nucleoside triphosphate amidohydrolase, EC 3.5.4.16
   H2O + Formamidopyrimidine nucleoside triphosphate <=> 2 H(+) + formate + triaminopyrimidine triphosphate  (intracellular)
   Genes: Ava_1949 or Ava_2537

16. 2,5-Diaminopyrimidine nucleoside triphosphate mutase, EC 3.5.4.16
   H(+) + triaminopyrimidine triphosphate <=> 2,5-Diamino-6-(5'-triphosphoryl-3',4'-trihydroxy-2'-oxopentyl)- amino-4-oxopyrimidine  (intracellular)
   Genes: Ava_1949 or Ava_2537

17. 2-Amino-4-hydroxy-6-(erythro-1,2,3-trihydroxypropyl) dihydropteridine triphosphate hydrolase, EC 3.5.4.16
   H(+) + H2O + 7,8-dihydroneopterin 3'-triphosphate(4-) <=> 2,5-Diamino-6-(5'-triphosphoryl-3',4'-trihydroxy-2'-oxopentyl)- amino-4-oxopyrimidine  (intracellular)
   Genes: Ava_1949 or Ava_2537

18. 7-carboxy-7-carbaguanine:ammonia ligase (ADP-forming), EC 6.3.4.20
   H(+) + H2O + 7-cyano-7-deazaguanine + ADP + phosphate <=> NH4(+) + ATP + 7-carboxy-7-deazaguanine  (intracellular)
   Genes: Ava_2362

19. 7-aminomethyl-7-carbaguanine:NADP+ oxidoreductase, EC 1.7.1.13
   3 H(+) + 7-cyano-7-deazaguanine + 2 NADPH <=> 7-ammoniomethyl-7-deazaguanine + 2 NADP(+)  (intracellular)
   Genes: Ava_4416 or MetaCyc_GCY3_4472_MONOMER

20. 5,6,7,8-tetrahydrofolate:NADP+ oxidoreductase, EC 1.5.1.3
   H(+) + dihydrofolate(2-) + NADPH <=> NADP(+) + (6S)-5,6,7,8-tetrahydrofolate  (intracellular)
   Genes: MetaCyc_GCY3_3382_MONOMER

21. 2-Amino-4-hydroxy-6-(erythro-1,2,3-trihydroxypropyl) dihydropteridine triphosphate phosphohydrolase (alkaline optimum), EC 3.1.3.1
   3 H2O + 7,8-dihydroneopterin 3'-triphosphate(4-) <=> 2 H(+) + 3 phosphate + 7,8-dihydroneopterin  (intracellular)
   Genes: Ava_2252 or Ava_2698 or Ava_3741 or Ava_4130

22. 2-amino-4-hydroxy-6-(erythro-1,2,3-trihydroxypropyl) dihydropteridine triphosphate lyase, EC 4.2.3.12
   H(+) + triphosphate(4-) + 6-pyruvoyl-5,6,7,8-tetrahydropterin <=> H(+) + 7,8-dihydroneopterin 3'-triphosphate(4-)  (intracellular)
   Genes: Ava_1455 or Ava_2504 or MetaCyc_GCY3_1471_MONOMER or MetaCyc_GCY3_2532_MONOMER

23. 7,8-dihydroneopterin 3'-triphosphate acetaldehyde-lyase (6-carboxy-5,6,7,8-tetrahydropterin and triphosphate-forming), EC 4.1.2.50
   H(+) + H2O + 7,8-dihydroneopterin 3'-triphosphate(4-) <=> 2 H(+) + 6-carboxy-5,6,7,8-tetrahydropterin + triphosphate(4-) + acetaldehyde  (intracellular)
   Genes: Ava_1455 or Ava_2504

Genes: Ava_3468, MetaCyc_GCY3_2814_MONOMER, Ava_0576, MetaCyc_GCY3_579_MONOMER, Ava_3683, MetaCyc_GCY3_3729_MONOMER, Ava_3289, MetaCyc_GCY3_3333_MONOMER, Ava_0949, MetaCyc_GCY3_959_MONOMER, Ava_3225, MetaCyc_GCY3_3268_MONOMER, Ava_1949, Ava_2537, Ava_2252, Ava_2698, Ava_3741, Ava_4130, Ava_1455, Ava_2504, MetaCyc_GCY3_1471_MONOMER, MetaCyc_GCY3_2532_MONOMER, Ava_1830, Ava_3399, Ava_1302, Ava_4754, Ava_2362, Ava_4416, MetaCyc_GCY3_4472_MONOMER, MetaCyc_GCY3_3382_MONOMER